Spermidine biosynthesis in Pseudomonas paraeruginosa

Class: Amine and polyamine biosynthesis. Proteins placed by automatic annotation (unreviewed entries).

Sub-pathway: spermidine from putrescine
Step 1 of 1: spermidine synthase (EC 2.5.1.16). Genes: speE (CSB93_4925, A0A2R3IRB0)
  S-adenosyl 3-(methylsulfanyl)propylamine + putrescine = S-methyl-5'-thioadenosine + spermidine + H(+) [RHEA:12721]
Step 1 of 1: spermidine synthase (EC 2.5.1.16); thermospermine synthase (EC 2.5.1.79). Genes: speE (CSB93_0326, A0A2R3J1G4)
  S-adenosyl 3-(methylsulfanyl)propylamine + putrescine = S-methyl-5'-thioadenosine + spermidine + H(+) [RHEA:12721]
  S-adenosyl 3-(methylsulfanyl)propylamine + spermidine = thermospermine + S-methyl-5'-thioadenosine + H(+) [RHEA:30515]
